Galactose metabolism in Cellulomonas aerilata

Class: Carbohydrate metabolism. Proteins placed by automatic annotation (unreviewed entries).

Member: UDP-glucose 4-epimerase (EC 5.1.3.2). Genes: CAE01nite_22970 (A0A512DDL7), CAE01nite_27570 (A0A512DF22)
  UDP-alpha-D-glucose = UDP-alpha-D-galactose [RHEA:22168]
